# Various types of N-glycan biosynthesis - Trifolium pratense (red clover)
KEGG pathway tpra00513
Organism: Trifolium pratense (red clover) (Eukaryotes > Plants > Eudicots > Pea family)
Derived from the reference map by orthology, which does not show that the pathway is active here.
Class: Metabolism > Glycan biosynthesis and metabolism

Reactions:
* (Glc)3 (GlcNAc)2 (Man)9 (PP-Dol)1 + Protein asparagine => Dolichyl diphosphate + (Glc)3 (GlcNAc)2 (Man)9 (Asn)1. Protein asparagine + G00008 <=> Dolichyl diphosphate + G00009 (R05976, EC 2.4.99.18). Catalysed by dolichyl-diphosphooligosaccharide---protein glycosyltransferase: 123885436, 123907326; dolichyl-diphosphooligosaccharide---protein glycosyltransferase subunit 2 (ribophorin II): 123907859; dolichyl-diphosphooligosaccharide---protein glycosyltransferase subunit DDOST/WBP1: 123913124; dolichyl-diphosphooligosaccharide---protein glycosyltransferase subunit MAGT1/TUSC3: 123882702; oligosaccharyltransferase complex subunit OSTC: 123884544; transmembrane protein 258: 123906081; dolichyl-diphosphooligosaccharide--protein glycosyltransferase subunit KCP2: 123911049.
* (GlcNAc)2 (Man)9 (Asn)1 => (GlcNAc)2 (Man)8 (Asn)1. H2O + G00011 <=> D-Mannose + G10694 (R06722, EC 3.2.1.209). Catalysed by endoplasmic reticulum Man9GlcNAc2 1,2-alpha-mannosidase: 123895530.
* (GlcNAc)2 (Man)8 (Asn)1 => (GlcNAc)2 (Man)5 (Asn)1. G10694 + 3 H2O <=> G00012 + 3 D-Mannose (R12479, EC 3.2.1.113). Catalysed by mannosyl-oligosaccharide alpha-1,2-mannosidase: 123906041, 123920457.
* (GlcNAc)2 (Man)5 (Asn)1 => (GlcNAc)3 (Man)5 (Asn)1. UDP-N-acetyl-D-glucosamine + G00012 <=> UDP + G00013 (R05983, EC 2.4.1.101). Catalysed by alpha-1,3-mannosyl-glycoprotein beta-1,2-N-acetylglucosaminyltransferase: 123895390.
* (GlcNAc)3 (Man)5 (Asn)1 => (GlcNAc)3 (Man)3 (Asn)1. G00013 + 2 H2O <=> G00014 + 2 alpha-D-Mannose (R05984, EC 3.2.1.114). Catalysed by alpha-mannosidase II: 123906481.
* (GlcNAc)3 (Man)3 (Asn)1 => (GlcNAc)4 (Man)3 (Asn)1. UDP-N-acetyl-D-glucosamine + G00014 <=> UDP + G00015 (R05985, EC 2.4.1.143). Catalysed by alpha-1,6-mannosyl-glycoprotein beta-1,2-N-acetylglucosaminyltransferase: 123900433.
* (GlcNAc)4 (Man)3 (Asn)1 => (GlcNAc)4 (Man)3 (Xyl)1 (Asn)1. UDP-D-xylose + G00015 <=> UDP + G00179 (R06016, EC 2.4.2.38). Catalysed by glycoprotein 2-beta-D-xylosyltransferase: 123916778, 123918923.
* (GlcNAc)4 (Man)3 (Xyl)1 (Asn)1 => (GlcNAc)4 (LFuc)1 (Man)3 (Xyl)1 (Asn)1. GDP-L-fucose + G00179 <=> GDP + G13056 (R09318, EC 2.4.1.214). Catalysed by glycoprotein 3-alpha-L-fucosyltransferase: 123921148.
* (GlcNAc)3 (LFuc)1 (Man)3 (Asn)1 => (GlcNAc)3 (LFuc)2 (Man)3. GDP-L-fucose + G10770 <=> GDP + G05477 (R11318, EC 2.4.1.214). Catalysed by glycoprotein 3-alpha-L-fucosyltransferase: 123921148.
* UDP-N-acetyl-D-glucosamine + N-Acetyl-D-glucosaminyldiphosphodolichol <=> UDP + N,N'-Chitobiosyldiphosphodolichol (R05970, EC 2.4.1.141). Catalysed by beta-1,4-N-acetylglucosaminyltransferase: 123906163, 123911120, 123914507; beta-1,4-N-acetylglucosaminyltransferase: 123899777, 123907701.
* GDP-D-mannose + N,N'-Chitobiosyldiphosphodolichol <=> GDP + G00003 (R05972, EC 2.4.1.142). Catalysed by beta-1,4-mannosyltransferase: 123895715.
* GDP-D-mannose + G00003 <=> GDP + G00004 (R05973, EC 2.4.1.132). Catalysed by alpha-1,3/alpha-1,6-mannosyltransferase: 123882947.
* G00005 + GDP-D-mannose <=> G10526 + GDP (R06127, EC 2.4.1.131). Catalysed by alpha-1,2-mannosyltransferase: 123885140.
* G10526 + GDP-D-mannose <=> G00006 + GDP (R06128, EC 2.4.1.131). Catalysed by alpha-1,2-mannosyltransferase: 123885140.
* GDP-D-mannose + G00004 <=> GDP + G00005 (R06238, EC 2.4.1.257). Catalysed by alpha-1,3/alpha-1,6-mannosyltransferase: 123882947.
* Dolichyl phosphate D-mannose + G00006 <=> Dolichyl phosphate + G10595 (R06258, EC 2.4.1.258). Catalysed by alpha-1,3-mannosyltransferase: 123892689, 123897907.
* Dolichyl phosphate D-mannose + G10596 <=> Dolichyl phosphate + G10597 (R06260, EC 2.4.1.260). Catalysed by alpha-1,6-mannosyltransferase: 123882973.
* Dolichyl phosphate D-mannose + G10597 <=> Dolichyl phosphate + G00007 (R06261, EC 2.4.1.261). Catalysed by alpha-1,2-mannosyltransferase: 123895065.

Interactions and regulation (reference wiring, genes placed by orthology):
* 123895530 [MAN1B] is linked to 123906041 [MAN1A_C]/123920457 [MAN1A_C] (relation type not given).
* 123906041 [MAN1A_C]/123920457 [MAN1A_C] is linked to 123895390 [MGAT1] (relation type not given).
* 123895390 [MGAT1] is linked to 123906481 [MAN2] (relation type not given).
* 123906481 [MAN2] is linked to 123900433 [MGAT2] (relation type not given).
* 123900433 [MGAT2] is linked to 123916778 [XYLT]/123918923 [XYLT] (relation type not given).
* 123916778 [XYLT]/123918923 [XYLT] is linked to 123921148 [glycoprotein 3-alpha-L-fucosyltransferase] (relation type not given).
* 123921148 [glycoprotein 3-alpha-L-fucosyltransferase] is linked to 123905028 [GALT1] and 123891527 [HEXA_B]/123898212 [HEXA_B]/123902635 [HEXA_B] (relation type not given).
* 123905028 [GALT1] is linked to 123918603 [FUT13] (relation type not given).
* 123918603 [FUT13] is linked to 123891527 [HEXA_B]/123898212 [HEXA_B]/123902635 [HEXA_B] (relation type not given).

Other genes on the map:
* 123891527: beta-hexosaminidase 1 [K12373; EC 3.2.1.52]
* 123898212: beta-hexosaminidase 2 [K12373; EC 3.2.1.52]
* 123902635: beta-hexosaminidase 1-like [K12373; EC 3.2.1.52]
* 123918603: alpha-(1,4)-fucosyltransferase [K14412; EC 2.4.1.65]
* 123905028: beta-1,3-galactosyltransferase GALT1 isoform X1 [K14413; EC 2.4.1.-]

Modules complete in this genome:
* N-glycosylation by oligosaccharyltransferase (M00072)
